Organism: Brassica rapa
Source: MapMan bin assignment (PLAZA 5.0)

Genes assigned to this bin (2):
- BraA09t35966Z
- BraA06t27074Z

MapMan bin: RNA biosynthesis > RNA polymerase II-dependent transcription > transcription co-activation > SAGA complex > DUB histone deubiquitinating module > component SUS1/ENY2
Identifier: 15.3.4.3.2.3
Parent bin: RNA biosynthesis > RNA polymerase II-dependent transcription > transcription co-activation > SAGA complex > DUB histone deubiquitinating module
